Methylglyoxal degradation in Methylotuvimicrobium alcaliphilum 20Z

Class: Secondary metabolite metabolism. Proteins placed by automatic annotation (unreviewed entries).

Sub-pathway: (R)-lactate from methylglyoxal
Step 2 of 2: hydroxyacylglutathione hydrolase (EC 3.1.2.6). Genes: gloB (MEALZ_3028, G4T2G5)
  an S-(2-hydroxyacyl)glutathione + H2O = a 2-hydroxy carboxylate + glutathione + H(+) [RHEA:21864]
